Protein modification > phosphorylation > TKL protein kinase superfamily > LRR-XIII protein kinase families > protein kinase (LRR-XIIIb)
Physcomitrium patens, MapMan bin assignment (MapMan store resource 542)

Identifier: 18.4.1.13.2
Parent bin: Protein modification > phosphorylation > TKL protein kinase superfamily > LRR-XIII protein kinase families

Genes assigned to this bin (4):
pp3c18_10870v3.1 pp3c19_15110v3.1 pp3c21_9500v3.1 pp3c22_10630v3.1
